L-lysine biosynthesis via AAA pathway in Maribacter algicola

Class: Amino-acid biosynthesis. Proteins placed by automatic annotation (unreviewed entries).

Sub-pathway: L-lysine from L-alpha-aminoadipate (fungal route)
Step 3 of 3: saccharopine dehydrogenase (NAD(+), L-lysine-forming) (EC 1.5.1.7). Genes: DZC72_00980 (A0A426RJR7)
  L-saccharopine + NAD(+) + H2O = L-lysine + 2-oxoglutarate + NADH + H(+) [RHEA:12440]
